# Propanoate metabolism - Treponema pallidum subsp. pallidum Nichols
KEGG pathway tpw00640
Organism: Treponema pallidum subsp. pallidum Nichols (Prokaryotes > Bacteria > Spirochaetota > Treponema)
Projected from a reference pathway through KEGG orthologs, so not all of it need apply to this organism.
Only part of this genome's gene assignments is listed here.
Class: Metabolism > Carbohydrate metabolism

Reactions
* Propanoyl phosphate <=> Propanoyl-CoA. Propanoyl-CoA + Orthophosphate <=> Propanoyl phosphate + CoA (R00921, EC 2.3.1.8). Catalysed by phosphate acetyltransferase: pta (TPANIC_0094).
* Propanoate <=> Propanoyl phosphate. ATP + Propanoate <=> ADP + Propanoyl phosphate (R01353, EC 2.7.2.1). Catalysed by acetate kinase: ackA (TPANIC_0476).
